# Bacterial secretion system - Lentilactobacillus buchneri subsp. silagei CD034
KEGG pathway lbn03070
Organism: Lentilactobacillus buchneri subsp. silagei CD034 (Prokaryotes > Bacteria > Bacilli > Lentilactobacillus)
Genes are placed on KEGG's reference pathway by orthology. The organism may not use every step.
Class: Environmental Information Processing > Membrane transport

Genes
* secE (LBUCD034_1522): preprotein translocase subunit SecE [K03073]
* secG (LBUCD034_1442): preprotein translocase subunit SecG [K03075]
* secY (LBUCD034_1779): Preprotein translocase subunit SecY [K03076]
* LBUCD034_1057: Preprotein translocase subunit YajC [K03210]
* LBUCD034_1317: integral membrane protein [K03217]
* oxaA (LBUCD034_2466): Inner membrane protein oxaA [K03217]
* secA (LBUCD034_1477): preprotein translocase subunit SecA [K03070; EC 7.4.2.8]
* ftsY (LBUCD034_1254): signal recognition particle receptor FtsY [K03110]
* ffh (LBUCD034_1252): signal recognition particle protein [K03106; EC 3.6.5.4]
